MapMan bin: Phytohormone action > brassinosteroid
Species: Vanilla planifolia
Database: MapMan bin assignment (PLAZA 5.0)
Identifier: 11.3
Parent bin: Phytohormone action
Child terms with annotated genes: Phytohormone action > brassinosteroid > biosynthesis (9); Phytohormone action > brassinosteroid > perception and signal transduction (30); Phytohormone action > brassinosteroid > conjugation and degradation (2)

Phytohormone action > brassinosteroid > biosynthesis (9):
- HPP92_000889
- HPP92_001846
- HPP92_005235
- HPP92_006043
- HPP92_007726
- HPP92_008781
- HPP92_018606
- HPP92_024949
- HPP92_026519

Phytohormone action > brassinosteroid > perception and signal transduction (30):
HPP92_027694, HPP92_016728, HPP92_016869, HPP92_008675, HPP92_008688, HPP92_020169, HPP92_004044, HPP92_015504, HPP92_008727, HPP92_016705, HPP92_017698, HPP92_024901, HPP92_008759, HPP92_001737, HPP92_017735, HPP92_005190, HPP92_016805, HPP92_023775, HPP92_021493, HPP92_014793, HPP92_016879, HPP92_011237, HPP92_006083, HPP92_016819, HPP92_021481,
HPP92_017330, HPP92_021527, HPP92_002738, HPP92_003506, HPP92_023774

Phytohormone action > brassinosteroid > conjugation and degradation (2):
HPP92_008658, HPP92_023174
